Histidine metabolism in Flavobacterium succinicans LMG 10402
Subsystem of EMBL GEMs Flavobacterium succinicans LMG 10402, a genome-scale metabolic model of Flavobacterium succinicans LMG 10402. It holds 14 reactions and 12 genes.
The model file names no subsystems; reactions are grouped by the subsystem or pathway that their identifiers have in BiGG, VMH, KEGG or MetaCyc, so a group may be only a fragment of its pathway.

1. Phosphoribosylpyrophosphate synthetase (PRPPS), EC 2.7.6.1
   ATP + Alpha-D-Ribose 5-phosphate ⇌ AMP + H+ + 5-Phospho-alpha-D-ribose 1-diphosphate  (cytosol)
   Genes: WP_024979854.1

2. ATP phosphoribosyltransferase (ATPPRT), EC 2.4.2.17
   ATP + 5-Phospho-alpha-D-ribose 1-diphosphate → Diphosphate + 1-(5-Phosphoribosyl)-ATP  (cytosol)
   Genes: WP_024981796.1

3. Phosphoribosyl-ATP pyrophosphatase (PRATPP), EC 3.6.1.31
   H2O + 1-(5-Phosphoribosyl)-ATP → H+ + Diphosphate + 1-(5-Phosphoribosyl)-AMP  (cytosol)
   Genes: WP_024981797.1 or WP_024981803.1

4. Phosphoribosyl-AMP cyclohydrolase (PRAMPC), EC 3.5.4.19
   H2O + 1-(5-Phosphoribosyl)-AMP → 1-(5-Phosphoribosyl)-5-[(5-phosphoribosylamino)methylideneamino]imidazole-4-carboxamide  (cytosol)
   Genes: WP_024981797.1 or WP_024981803.1

5. 1-(5-phosphoribosyl)-5-[(5-phosphoribosylamino)methylideneamino)imidazole-4-carboxamide isomerase (PRMICI), EC 5.3.1.16
   1-(5-Phosphoribosyl)-5-[(5-phosphoribosylamino)methylideneamino]imidazole-4-carboxamide ⇌ 5-[(5-phospho-1-deoxyribulos-1-ylamino)methylideneamino]-1-(5-phosphoribosyl)imidazole-4-carboxamide  (cytosol)
   Genes: WP_024981801.1

6. Imidazole-glycerol-3-phosphate synthase (IG3PS), EC 4.1.3.-
   L-Glutamine + 5-[(5-phospho-1-deoxyribulos-1-ylamino)methylideneamino]-1-(5-phosphoribosyl)imidazole-4-carboxamide → 5-Amino-1-(5-Phospho-D-ribosyl)imidazole-4-carboxamide + D-erythro-1-(Imidazol-4-yl)glycerol 3-phosphate + L-Glutamate + H+  (cytosol)
   Genes: WP_024981802.1

7. Imidazoleglycerol-phosphate dehydratase (IGPDH), EC 4.2.1.19
   D-erythro-1-(Imidazol-4-yl)glycerol 3-phosphate → H2O + 3-(Imidazol-4-yl)-2-oxopropyl phosphate  (cytosol)
   Genes: WP_024981799.1

8. Histidinol-phosphate transaminase (HSTPT), EC 2.6.1.9
   L-Glutamate + 3-(Imidazol-4-yl)-2-oxopropyl phosphate → 2-Oxoglutarate + L-Histidinol phosphate  (cytosol)
   Genes: WP_024981798.1

9. Histidinol-phosphatase (HISTP), EC 3.1.3.15
   H2O + L-Histidinol phosphate → L-Histidinol + Phosphate  (cytosol)
   Genes: WP_024981799.1

10. Histidinol dehydrogenase (HISTD), EC 1.1.1.23
   H2O + L-Histidinol + 2 NAD+ → 3 H+ + L-Histidine + 2 NADH  (cytosol)
   Genes: WP_024981797.1

11. Histidase r (HISDr), EC 4.3.1.3
   L-Histidine → Ammonium + Urocanate  (cytosol)
   Genes: WP_024980909.1

12. Urocanase (URCN), EC 4.2.1.49
   H2O + Urocanate → 4-Imidazolone-5-propanoate  (cytosol)
   Genes: WP_024982020.1

13. Imidazolonepropionase (IZPN), EC 3.5.2.7
   H2O + 4-Imidazolone-5-propanoate → H+ + N-Formimidoyl-L-glutamate  (cytosol)
   Genes: WP_024981836.1

14. Formimidoylglutamase (FGLU), EC 3.5.3.8
   H+ + H2O + N-Formimidoyl-L-glutamate → L-Glutamate + Formamide  (cytosol)
   Genes: WP_024981838.1